Riboflavin/FAD biosynthesis in Roseibium aggregatum RMAR6-6

Genome GCF_001999245.1 (Alphaproteobacteria); 4 of 12 orthologous groups present.

- ArfB, 2-amino-5-formylamino-6-ribosylaminopyrimidin-4-one 5'-monophosphate deformylase (COG1402; EC 3.5.1.102): B0E33_RS10975 (WP_077291235.1, 265 aa), B0E33_RS15670 (WP_077291703.1, 267 aa)
- RibD1, Diaminohydroxyphosphoribosylaminopyrimidine deaminase (COG0117; EC 3.5.4.26): B0E33_RS01800 (WP_077290263.1, 374 aa)
- RibD2, 5-amino-6-(5-phosphoribosylamino)uracil reductase (COG1985; EC 1.1.1.193): B0E33_RS01800 (WP_077290263.1, 374 aa), B0E33_RS09405 (WP_077291032.1, 237 aa)
- RibF1, FAD synthase (COG0196; EC 2.7.7.2): B0E33_RS06575 (WP_077293167.1, 332 aa)
Not found in this genome: ribA (COG0807), gch3 (COG2429), RibB (COG0108), RibE (COG0054), RibC (COG0307), RibCA (COG1731), RifK (COG1339), RibL (COG0615)
